Bacterial cellulose biosynthesis in Caballeronia zhejiangensis

Class: Glycan metabolism. Proteins placed by automatic annotation (unreviewed entries).

Member: cellulose synthase (UDP-forming) (EC 2.4.1.12). Genes: BG60_24670 (A0A656QM90), BG60_36355 (A0A656QNI6)
  [(1->4)-beta-D-glucosyl](n) + UDP-alpha-D-glucose = [(1->4)-beta-D-glucosyl](n+1) + UDP + H(+) [RHEA:19929]
Other members. Genes: BG60_36370 (A0A656QL68), BG60_36360 (A0A656QPH6)
